One subsystem of EMBL GEMs Rhodohalobacter halophilus JZ3C29, a genome-scale metabolic model of Rhodohalobacter halophilus JZ3C29: 10 reactions and 13 genes.
The model file names no subsystems; reactions are grouped by the subsystem or pathway that their identifiers have in BiGG, VMH, KEGG or MetaCyc, so a group may be only a fragment of its pathway.

reaction | equation | compartment | EC | gene rule | PMID
Oxoglutarate dehydrogenase (dihydrolipoamide S-succinyltransferase) | CoA + S Succinyldihydrolipoamide → Succinyl-CoA + Dihydrolipoamide | cytosol | 2.3.1.61 | WP_083750135.1 | -
Succinyl-CoA synthetase (ADP-forming) | ATP + CoA + Succinate ⇌ ADP + Phosphate + Succinyl-CoA | cytosol | 6.2.1.5 | WP_069130959.1 and WP_069131105.1 | -
Fumarase | Fumarate + H2O ⇌ L-Malate | cytosol | 4.2.1.2 | WP_069130244.1 | -
Malate dehydrogenase | L-Malate + NAD+ ⇌ H+ + NADH + Oxaloacetate | cytosol | 1.1.1.37 | WP_069131127.1 or WP_069133414.1 | -
Citrate synthase | Acetyl-CoA + H2O + Oxaloacetate → Citrate + CoA + H+ | cytosol | 2.3.3.3 | WP_069130095.1 or WP_069131039.1 | -
Aconitase | Citrate ⇌ Isocitrate | cytosol | 4.2.1.3 | WP_069130670.1 or WP_069132636.1 | -
Aconitase (half-reaction B, Isocitrate hydro-lyase) | Cis-Aconitate + H2O ⇌ Isocitrate | cytosol | 4.2.1.3 | WP_069130670.1 or WP_069132636.1 | -
Isocitrate dehydrogenase (NADP) | Isocitrate + NADP+ ⇌ 2-Oxoglutarate + CO2 + NADPH | cytosol | 1.1.1.42 | WP_069130405.1 | -
2 oxoglutarate decarboxylase | 2-Oxoglutarate + H+ → CO2 + Succinic semialdehyde | cytosol | 4.1.1.71 | WP_069130820.1 or WP_069132722.1 | -
Aconitase (half-reaction A, Citrate hydro-lyase) | Citrate ⇌ Cis-Aconitate + H2O | cytosol | 4.2.1.3 | WP_069130670.1 or WP_069132636.1 | -

Genes: WP_069130670.1, WP_069132636.1, WP_083750135.1, WP_069130095.1, WP_069131039.1, WP_069130244.1, WP_069130405.1, WP_069131127.1, WP_069133414.1, WP_069130820.1, WP_069132722.1, WP_069130959.1, WP_069131105.1

Subsystem: Citric Acid Cycle